L-tryptophan degradation via kynurenine pathway in Nocardioides zeae

Class: Amino-acid degradation. Proteins placed by automatic annotation (unreviewed entries).

Sub-pathway: L-kynurenine from L-tryptophan
Step 1 of 2: tryptophan 2,3-dioxygenase (EC 1.13.11.11). Genes: kynA (G3T38_07510, A0A6P0HIL3)
  L-tryptophan + O2 = N-formyl-L-kynurenine [RHEA:24536]
